Organism: Spirodela polyrhiza
Source: MapMan bin assignment (MapMan store resource 545)

Genes assigned to this bin (37):
spipo0g0003900, spipo0g0095900, spipo11g0040700, spipo11g0047700, spipo14g0036700, spipo15g0019200, spipo15g0035700, spipo16g0004900, spipo16g0005000, spipo1g0053300, spipo1g0117800, spipo22g0005600, spipo22g0018200, spipo22g0023000, spipo23g0037700, spipo24g0023200, spipo25g0014100, spipo29g0006500, spipo29g0011200, spipo2g0002300, spipo2g0046500, spipo2g0070200, spipo2g0108800, spipo31g0011700, spipo3g0009400,
spipo3g0021400, spipo3g0053400, spipo3g0076000, spipo4g0071000, spipo5g0019000, spipo6g0005800, spipo6g0033600, spipo6g0054100, spipo7g0042800, spipo7g0045400, spipo9g0001600, spipo9g0002600

MapMan bin: Multi-process regulation > calcium-dependent signalling > calcium sensor (CML)
Identifier: 27.8.2
Parent bin: Multi-process regulation > calcium-dependent signalling
